A KEGG organism pathway
Organism: Leucobacter muris (Prokaryotes > Bacteria > Actinomycetota > Leucobacter)
Derived from the reference map by orthology, which does not show that the pathway is active here.

[Reaction sequence 1 (genes listed for only part of it)]
(1) Acetyl-CoA <=> Malonyl-CoA. ATP + Acetyl-CoA + HCO3- <=> ADP + Orthophosphate + Malonyl-CoA (R00742, EC 6.4.1.2). Catalysed by acetyl-CoA carboxylase, biotin carboxylase subunit: Leucomu_00415; acetyl-CoA carboxylase biotin carboxyl carrier protein: Leucomu_00410; acetyl-CoA/propionyl-CoA/long-chain acyl-CoA carboxylase, biotin carboxylase, biotin carboxyl carrier protein: Leucomu_12565.
(2) Malonyl-CoA => Malonyl-[acyl-carrier protein]. Malonyl-CoA + Acyl-carrier protein <=> CoA + Malonyl-[acyl-carrier protein] (R01626, EC 2.3.1.39). Catalysed by [acyl-carrier-protein] S-malonyltransferase: Leucomu_07570.
(3) From the substrate of step 1: Acetyl-CoA => Acetyl-[acyl-carrier protein]. Reaction R01624. No gene is listed for this step.
(4) Acetyl-[acyl-carrier protein] + Malonyl-[acyl-carrier protein] => Acetoacetyl-[acp]. Acetyl-[acyl-carrier protein] + Malonyl-[acyl-carrier protein] <=> Acetoacetyl-[acp] + CO2 + Acyl-carrier protein (R04355, EC 2.3.1.179). Catalysed by 3-oxoacyl-[acyl-carrier-protein] synthase II: Leucomu_07555.
  Alternative to steps 3-4: Acetyl-CoA + Malonyl-[acyl-carrier protein] => Acetoacetyl-[acp]. Acetyl-CoA + Malonyl-[acyl-carrier protein] <=> Acetoacetyl-[acp] + CoA + CO2 (R10707, EC 2.3.1.180). Catalysed by 3-oxoacyl-[acyl-carrier-protein] synthase III: Leucomu_01760, Leucomu_07565.

[Further reactions]
  Acetoacetyl-[acp] <=> (3R)-3-Hydroxybutanoyl-[acyl-carrier protein]. (3R)-3-Hydroxybutanoyl-[acyl-carrier protein] + NADP+ <=> Acetoacetyl-[acp] + NADPH + H+ (R04533, EC 1.1.1.100). Catalysed by 3-oxoacyl-[acyl-carrier protein] reductase: Leucomu_12465, Leucomu_12510, Leucomu_08545, Leucomu_12870.
  Butyryl-[acp] + Malonyl-[acyl-carrier protein] => 3-Oxohexanoyl-[acp]. Butyryl-[acp] + Malonyl-[acyl-carrier protein] <=> 3-Oxohexanoyl-[acp] + CO2 + Acyl-carrier protein (R04952, EC 2.3.1.179). Catalysed by 3-oxoacyl-[acyl-carrier-protein] synthase II: Leucomu_07555.
  3-Oxohexanoyl-[acp] <=> (3R)-3-Hydroxyhexanoyl-[acyl-carrier protein]. (3R)-3-Hydroxyhexanoyl-[acyl-carrier protein] + NADP+ <=> 3-Oxohexanoyl-[acp] + NADPH + H+ (R04953, EC 1.1.1.100). Catalysed by 3-oxoacyl-[acyl-carrier protein] reductase: Leucomu_12465, Leucomu_12510, Leucomu_08545, Leucomu_12870.
  Hexanoyl-[acp] + Malonyl-[acyl-carrier protein] => 3-Oxooctanoyl-[acp]. Hexanoyl-[acp] + Malonyl-[acyl-carrier protein] <=> 3-Oxooctanoyl-[acp] + CO2 + Acyl-carrier protein (R04957, EC 2.3.1.179). Catalysed by 3-oxoacyl-[acyl-carrier-protein] synthase II: Leucomu_07555.
  3-Oxooctanoyl-[acp] <=> (3R)-3-Hydroxyoctanoyl-[acyl-carrier protein]. (3R)-3-Hydroxyoctanoyl-[acyl-carrier protein] + NADP+ <=> 3-Oxooctanoyl-[acp] + NADPH + H+ (R04536, EC 1.1.1.100). Catalysed by 3-oxoacyl-[acyl-carrier protein] reductase: Leucomu_12465, Leucomu_12510, Leucomu_08545, Leucomu_12870.
  Octanoyl-[acp] + Malonyl-[acyl-carrier protein] => 3-Oxodecanoyl-[acp]. Octanoyl-[acp] + Malonyl-[acyl-carrier protein] <=> 3-Oxodecanoyl-[acp] + CO2 + Acyl-carrier protein (R04960, EC 2.3.1.179). Catalysed by 3-oxoacyl-[acyl-carrier-protein] synthase II: Leucomu_07555.
  3-Oxodecanoyl-[acp] <=> (3R)-3-Hydroxydecanoyl-[acyl-carrier protein]. (3R)-3-Hydroxydecanoyl-[acyl-carrier protein] + NADP+ <=> 3-Oxodecanoyl-[acp] + NADPH (R04534, EC 1.1.1.100). Catalysed by 3-oxoacyl-[acyl-carrier protein] reductase: Leucomu_12465, Leucomu_12510, Leucomu_08545, Leucomu_12870.
  Decanoyl-[acp] + Malonyl-[acyl-carrier protein] => 3-Oxododecanoyl-[acp]. Decanoyl-[acp] + Malonyl-[acyl-carrier protein] <=> 3-Oxododecanoyl-[acp] + CO2 + Acyl-carrier protein (R04963, EC 2.3.1.179). Catalysed by 3-oxoacyl-[acyl-carrier-protein] synthase II: Leucomu_07555.
  3-Oxododecanoyl-[acp] <=> (3R)-3-Hydroxydodecanoyl-[acyl-carrier protein]. (3R)-3-Hydroxydodecanoyl-[acyl-carrier protein] + NADP+ <=> 3-Oxododecanoyl-[acp] + NADPH + H+ (R04964, EC 1.1.1.100). Catalysed by 3-oxoacyl-[acyl-carrier protein] reductase: Leucomu_12465, Leucomu_12510, Leucomu_08545, Leucomu_12870.
  Dodecanoyl-[acyl-carrier protein] + Malonyl-[acyl-carrier protein] => 3-Oxotetradecanoyl-[acp]. Dodecanoyl-[acyl-carrier protein] + Malonyl-[acyl-carrier protein] <=> 3-Oxotetradecanoyl-[acp] + CO2 + Acyl-carrier protein (R04726, EC 2.3.1.179). Catalysed by 3-oxoacyl-[acyl-carrier-protein] synthase II: Leucomu_07555.
  3-Oxotetradecanoyl-[acp] <=> (3R)-3-Hydroxytetradecanoyl-[acyl-carrier protein]. (3R)-3-Hydroxytetradecanoyl-[acyl-carrier protein] + NADP+ <=> 3-Oxotetradecanoyl-[acp] + NADPH + H+ (R04566, EC 1.1.1.100). Catalysed by 3-oxoacyl-[acyl-carrier protein] reductase: Leucomu_12465, Leucomu_12510, Leucomu_08545, Leucomu_12870.
  Tetradecanoyl-[acp] + Malonyl-[acyl-carrier protein] => 3-Oxohexadecanoyl-[acp]. Tetradecanoyl-[acp] + Malonyl-[acyl-carrier protein] <=> 3-Oxohexadecanoyl-[acp] + CO2 + Acyl-carrier protein (R04968, EC 2.3.1.179). Catalysed by 3-oxoacyl-[acyl-carrier-protein] synthase II: Leucomu_07555.
  3-Oxohexadecanoyl-[acp] <=> (3R)-3-Hydroxypalmitoyl-[acyl-carrier protein]. (3R)-3-Hydroxypalmitoyl-[acyl-carrier protein] + NADP+ <=> 3-Oxohexadecanoyl-[acp] + NADPH + H+ (R04543, EC 1.1.1.100). Catalysed by 3-oxoacyl-[acyl-carrier protein] reductase: Leucomu_12465, Leucomu_12510, Leucomu_08545, Leucomu_12870.
  Hexadecanoic acid => Palmitoyl-CoA. ATP + Hexadecanoic acid + CoA <=> AMP + Palmitoyl-CoA + Diphosphate (R01280, EC 6.2.1.3). Catalysed by long-chain-fatty-acid---CoA ligase: Leucomu_09145, Leucomu_04305.
  Acyl-[acyl-carrier protein] + Malonyl-[acyl-carrier protein] => 3-Oxoacyl-[acyl-carrier protein]. Acyl-[acyl-carrier protein] + Malonyl-[acyl-carrier protein] <=> 3-Oxoacyl-[acyl-carrier protein] + CO2 + Acyl-carrier protein (R02768, EC 2.3.1.179). Catalysed by 3-oxoacyl-[acyl-carrier-protein] synthase II: Leucomu_07555.
  3-Oxoacyl-[acyl-carrier protein] <=> (3R)-3-Hydroxyacyl-[acyl-carrier protein]. (3R)-3-Hydroxyacyl-[acyl-carrier protein] + NADP+ <=> 3-Oxoacyl-[acyl-carrier protein] + NADPH + H+ (R02767, EC 1.1.1.100). Catalysed by 3-oxoacyl-[acyl-carrier protein] reductase: Leucomu_12465, Leucomu_12510, Leucomu_08545, Leucomu_12870.
  Hexadecanoyl-[acp] + Malonyl-[acyl-carrier protein] => 3-Oxostearoyl-[acp]. Hexadecanoyl-[acp] + Malonyl-[acyl-carrier protein] <=> 3-Oxostearoyl-[acp] + Acyl-carrier protein + CO2 (R07762, EC 2.3.1.179). Catalysed by 3-oxoacyl-[acyl-carrier-protein] synthase II: Leucomu_07555.
  3-Oxostearoyl-[acp] <=> (3R)-3-Hydroxyoctadecanoyl-[acyl-carrier protein]. 3-Oxostearoyl-[acp] + NADPH + H+ <=> (3R)-3-Hydroxyoctadecanoyl-[acyl-carrier protein] + NADP+ (R07763, EC 1.1.1.100). Catalysed by 3-oxoacyl-[acyl-carrier protein] reductase: Leucomu_12465, Leucomu_12510, Leucomu_08545, Leucomu_12870.
  Long-chain fatty acid => Long-chain acyl-CoA. ATP + Long-chain fatty acid + CoA <=> AMP + Diphosphate + Long-chain acyl-CoA (R00390, EC 6.2.1.3). Catalysed by long-chain-fatty-acid---CoA ligase: Leucomu_09145, Leucomu_04305.

[Compounds on the reference map, across all species]
Acetyl-CoA; Malonyl-CoA; Palmitoyl-CoA; Acyl-[acyl-carrier protein]; Acyl-carrier protein; Hexadecanoic acid; Malonate; Long-chain fatty acid; 3-Oxoacyl-[acyl-carrier protein]; trans-2,3-Dehydroacyl-[acyl-carrier protein]; (9Z)-Octadecenoic acid; Oleoyl-[acyl-carrier protein]; Malonyl-[acyl-carrier protein]; (3R)-3-Hydroxyacyl-[acyl-carrier protein]; Octadecanoic acid; Decanoic acid; Dodecanoic acid; Long-chain acyl-CoA; Acetyl-[acyl-carrier protein]; Octadecanoyl-[acyl-carrier protein]; cis-Dec-3-enoyl-[acp]; But-2-enoyl-[acyl-carrier protein]; (3R)-3-Hydroxybutanoyl-[acyl-carrier protein]; (3R)-3-Hydroxydecanoyl-[acyl-carrier protein]; (3R)-3-Hydroxyoctanoyl-[acyl-carrier protein]; (3R)-3-Hydroxypalmitoyl-[acyl-carrier protein]; (3R)-3-Hydroxytetradecanoyl-[acyl-carrier protein]; Dodecanoyl-[acyl-carrier protein]; Acetoacetyl-[acp]; Butyryl-[acp]; 3-Oxohexanoyl-[acp]; (3R)-3-Hydroxyhexanoyl-[acyl-carrier protein]; trans-Hex-2-enoyl-[acp]; Hexanoyl-[acp]; 3-Oxooctanoyl-[acp]; trans-Oct-2-enoyl-[acp]; Octanoyl-[acp]; 3-Oxodecanoyl-[acp]; trans-Dec-2-enoyl-[acp]; Decanoyl-[acp]; 3-Oxododecanoyl-[acp]; (3R)-3-Hydroxydodecanoyl-[acyl-carrier protein]; trans-Dodec-2-enoyl-[acp]; 3-Oxotetradecanoyl-[acp]; trans-Tetradec-2-enoyl-[acp]; Tetradecanoyl-[acp]; 3-Oxohexadecanoyl-[acp]; trans-Hexadec-2-enoyl-[acp]; Hexadecanoyl-[acp]; Octanoic acid; Tetradecanoic acid; (9Z)-Hexadecenoic acid; 3-Oxostearoyl-[acp]; (3R)-3-Hydroxyoctadecanoyl-[acyl-carrier protein]; (2E)-Octadecenoyl-[acp]; Hexadecenoyl-[acyl-carrier protein]; Long-chain acyl-[acyl-carrier protein]; n-7 Unsaturated acyl-[acyl-carrier protein]

Name of this pathway: Fatty acid biosynthesis - Leucobacter muris
KEGG pathway leu00061
Class: Metabolism > Lipid metabolism

[Modules complete in this genome]
  beta-Oxidation, acyl-CoA synthesis (M00086)

[Related pathways]
  Citrate cycle (TCA cycle); Fatty acid degradation; beta-Alanine metabolism; Glycerolipid metabolism; Glycerophospholipid metabolism; Pyruvate metabolism; Lipoic acid metabolism
